RNA biosynthesis > RNA polymerase II-dependent transcription > transcription termination > exoribonuclease (RAT1/XRN2)
Ostreococcus lucimarinus, MapMan bin assignment (Mercator4 X4, Ensembl Plants 39)

Identifier: 15.3.8.1
Parent bin: RNA biosynthesis > RNA polymerase II-dependent transcription > transcription termination

Genes assigned to this bin (1):
- OSTLU_526 (hypothetical protein)
